CTP biosynthesis via de novo pathway in Kribbella rubisoli

Class: Pyrimidine metabolism. Proteins placed by automatic annotation (unreviewed entries).

Sub-pathway: UDP from UMP (UMPK route)
Step 1 of 1: UMP kinase (EC 2.7.4.22). Genes: pyrH (EV645_7624, A0A4Q7W2Y3), pyrH (EV645_6952, A0A4Q7WL91)
  UMP + ATP = UDP + ADP [RHEA:24400]

Sub-pathway: CTP from UDP
Step 2 of 2: CTP synthase (glutamine hydrolyzing) (EC 6.3.4.2). Genes: EV645_3405 (A0A4V2FY26)
  UTP + L-glutamine + ATP + H2O = CTP + L-glutamate + ADP + phosphate + 2 H(+) [RHEA:26426]
Step 2 of 2: CTP synthase (glutamine hydrolyzing) (EC 6.3.4.2). Genes: pyrG (EV645_0485, A0A4Q7XH62)
  UTP + L-glutamine + ATP + H2O = CTP + L-glutamate + ADP + phosphate + 2 H(+) [RHEA:26426]
  UTP + NH4(+) + ATP = CTP + ADP + phosphate + 2 H(+) [RHEA:16597]
  L-glutamine + H2O = L-glutamate + NH4(+) [RHEA:15889]
